7-cyano-7-deazaguanine biosynthesis in Siphonobacter curvatus

Class: Purine metabolism. Proteins placed by automatic annotation (unreviewed entries).

Member: 6-carboxytetrahydropterin synthase (EC 4.1.2.50). Genes: C5O19_07800 (A0A2S7IPN4), C5O19_09670 (A0A2S7IQJ9)
  7,8-dihydroneopterin 3'-triphosphate + H2O = 6-carboxy-5,6,7,8-tetrahydropterin + triphosphate + acetaldehyde + 2 H(+) [RHEA:27966]
Member: 7-carboxy-7-deazaguanine synthase (EC 4.3.99.3). Genes: queE (C5O19_09110, A0A2S7ITX0)
  6-carboxy-5,6,7,8-tetrahydropterin + H(+) = 7-carboxy-7-carbaguanine + NH4(+) [RHEA:27974]
